MapMan bin: Cell wall organisation > pectin > rhamnogalacturonan I > biosynthesis
Species: Calamus simplicifolius
Database: MapMan bin assignment (PLAZA 5.0)
Identifier: 21.3.2.1
Parent bin: Cell wall organisation > pectin > rhamnogalacturonan I
Child terms with annotated genes: Cell wall organisation > pectin > rhamnogalacturonan I > biosynthesis > rhamnosyltransferase (3); Cell wall organisation > pectin > rhamnogalacturonan I > biosynthesis > beta-1,4-galactosyltransferase (7)

Cell wall organisation > pectin > rhamnogalacturonan I > biosynthesis > rhamnosyltransferase (3):
CALSI_Maker00043934, CALSI_Maker00039594, CALSI_Maker00016635

Cell wall organisation > pectin > rhamnogalacturonan I > biosynthesis > beta-1,4-galactosyltransferase (7):
CALSI_Maker00006708, CALSI_Maker00024903, CALSI_Maker00029054, CALSI_Maker00030343, CALSI_Maker00033372, CALSI_Maker00040580, CALSI_Maker00047661
